Pathway: Pertussis - Morococcus cerebrosus
KEGG pathway mcer05133
Organism: Morococcus cerebrosus (Prokaryotes > Bacteria > Betaproteobacteria > Morococcus)
Genes are placed on KEGG's reference pathway by orthology. The organism may not use every step.
Class: Human Diseases > Infectious disease: bacterial

Pertussis, also known as whooping cough, is an acute respiratory infectious disease caused by a bacteria called Bordetella Pertussis. The characteristic symptoms are paroxysmal cough, inspiratory wheezing and post-tussive vomiting. Following the inhalation of respiratory secretions from an infected individual, bacteria enter the upper respiratory tract and adhere to epithelial cells. Several adhesion factors have been implicated: the filamentous hemagglutinin (FHA), fimbriae, and pertactin (Prn). Pertussis toxin (Ptx) and adenylate cyclase toxin (ACT) have been identified so far as major protein toxins of B. pertussis. PTX is a hexameric AB5-type exotoxin. Catalytic A subunit catalyzes the ADP-ribosylation of the Gi subunits of the heterotrimeric G protein, then inhibits multiple downstream pathways. ACT is able to penetrate the cytoplasmic membrane of host cells and becomes activated through the cleavage and the binding of calmodulin (CaM). Activated ACT converts ATP to cyclic AMP and subverts cellular signaling pathways.

[Genes]
* MON37_09270: fimbria/pilus outer membrane usher protein [K07347]
